MapMan bin: Protein biosynthesis > organelle machinery > peptide deformylation
Species: Zea mays
Database: MapMan bin assignment (MapMan store resource 537)
Identifier: 17.6.6
Parent bin: Protein biosynthesis > organelle machinery
Child terms with annotated genes: Protein biosynthesis > organelle machinery > peptide deformylation > formylmethionine deformylase (PDF) (2)

Protein biosynthesis > organelle machinery > peptide deformylation > formylmethionine deformylase (PDF) (2):
LOC103636114, LOC100272955
